Protein ubiquitination in Mytilus coruscus

Class: Protein modification. Proteins placed by automatic annotation (unreviewed entries).

Other members. Genes: A0A3S8TLT3, MCOR_3343 (A0A6J8A331), MCOR_3791 (A0A6J8A614), MCOR_3721 (A0A6J8A638), MCOR_7471 (A0A6J8AGJ3), MCOR_9238 (A0A6J8ALS0), MCOR_9239 (A0A6J8ALU5), MCOR_9525 (A0A6J8ARI8), MCOR_11837 (A0A6J8AVR1), MCOR_12419 (A0A6J8AWK4), MCOR_13718 (A0A6J8B0K2), MCOR_14939 (A0A6J8B4E2), MCOR_14944 (A0A6J8B5L5), MCOR_15692 (A0A6J8BAJ0), MCOR_16927 (A0A6J8BC63), MCOR_16835 (A0A6J8BC76), MCOR_18041 (A0A6J8BE22), MCOR_17796 (A0A6J8BF97), MCOR_18389 (A0A6J8BGP8), MCOR_19846 (A0A6J8BKM2), MCOR_20803 (A0A6J8BMK2), MCOR_19631 (A0A6J8BML2), MCOR_20804 (A0A6J8BR40), MCOR_21856 (A0A6J8BUL7), MCOR_22634 (A0A6J8BUT5), MCOR_22994 (A0A6J8BW61), MCOR_23419 (A0A6J8BYY9), MCOR_24474 (A0A6J8BZ76), MCOR_23418 (A0A6J8BZD3), MCOR_24357 (A0A6J8C200), MCOR_26188 (A0A6J8C4H8), MCOR_27394 (A0A6J8CAA3), MCOR_27397 (A0A6J8CBP6), MCOR_28918 (A0A6J8CCH5), MCOR_28230 (A0A6J8CCP3), MCOR_29053 (A0A6J8CCW6), MCOR_29590 (A0A6J8CEE8), MCOR_28435 (A0A6J8CEY7), MCOR_29892 (A0A6J8CFG1), MCOR_29348 (A0A6J8CGJ3), MCOR_29349 (A0A6J8CHS1), MCOR_29591 (A0A6J8CIP6), MCOR_29577 (A0A6J8CIW5), MCOR_31113 (A0A6J8CNP3), MCOR_31540 (A0A6J8CPM6), MCOR_32618 (A0A6J8CQP2), MCOR_32619 (A0A6J8CRW4), MCOR_32620 (A0A6J8CS40), MCOR_33145 (A0A6J8CSR4), MCOR_33438 (A0A6J8CTZ7), MCOR_36860 (A0A6J8D4U2), MCOR_38337 (A0A6J8D751), MCOR_38335 (A0A6J8D9I8), MCOR_41054 (A0A6J8DG36), MCOR_40902 (A0A6J8DJ19), MCOR_42565 (A0A6J8DM92), MCOR_42732 (A0A6J8DQK6), MCOR_43042 (A0A6J8DSJ7), MCOR_44800 (A0A6J8DUI1), MCOR_44805 (A0A6J8DV58), MCOR_46662 (A0A6J8E2I6), MCOR_48812 (A0A6J8E833), MCOR_49341 (A0A6J8E9V2), MCOR_50936 (A0A6J8EFW7), MCOR_52939 (A0A6J8EKB5), MCOR_52488 (A0A6J8EKZ8), MCOR_54798 (A0A6J8EQQ5), MCOR_57251 (A0A6J8EXQ8), MCOR_56348 (A0A6J8EY89), MCOR_57159 (A0A6J8EZY8), MCOR_57302 (A0A6J8F0D6), MCOR_57303 (A0A6J8F0F8), MCOR_57865 (A0A6J8F2Z4)
